Reactions with no subsystem in Lactobacillus coleohominis 101 4 CHN
Subsystem of AGORA2 Lactobacillus coleohominis 101 4 CHN, a genome-scale metabolic model of Lactobacillus coleohominis 101 4 CHN, version 2.01. It holds 4 reactions and 1 gene.

1. R-6-Hydroxywarfarin Glucuronate beta-glucuronidase
   R-6-Hydroxywarfarin Glucuronate + H2O → R-6-Hydroxywarfarin + D-glucuronate + 2 H+  (cytoplasm)
   Genes: 575594.3.1484_56.peg

2. R-7-Hydroxy Warfarin Glucuronate beta-glucuronidase
   R-7-Hydroxy Warfarin Glucuronate + H2O → R-7-Hydroxywarfarin + D-glucuronate + 2 H+  (cytoplasm)
   Genes: 575594.3.1484_56.peg

3. R-8-Hydroxywarfarin Glucuronate beta-glucuronidase
   R-8-Hydroxywarfarin Glucuronate + H2O → R-8-Hydroxywarfarin + D-glucuronate + 2 H+  (cytoplasm)
   Genes: 575594.3.1484_56.peg

4. biomass136
   0.0079397 10-Formyltetrahydrofolate + 0.0079397 2-Demethylmenaquinone 8 + 0.0079397 5-Methyltetrahydrofolate + 0.0079397 acyl carrier protein + 0.0018061 Peptidoglycan polymer (n subunits) + 0.0079397 Adenosylcobalamin + 0.0018061 Anteisoheptadecanoyllipoteichoic acid (n=24), linked, unsubstituted + 0.0018061 Anteisoheptadecanoyllipoteichoic acid (n=24), linked, N-acetyl-D-glucosamine + 0.0018061 Anteisoheptadecanoyllipoteichoic acid (n=24), linked, D-alanine substituted + 0.0018061 Anteisoheptadecanoyllipoteichoic acid (n=24), linked, glucose substituted + 0.26756 L-alanine + 0.0079397 S-Adenosyl-L-methionine + 0.1934 L-arginine + 0.14833 L-asparagine + 0.14833 L-aspartate + 41.2914 ATP + 0.0079397 calcium(2+) + 0.0079397 Chloride + 0.0085871 cardiolipin (tetraoctadecanoyl, n-C18:0) + 0.0085871 cardiolipin (14-methyl-hexadecanoyl, anteiso-C17) + 0.0085871 cardiolipin (15-methyl-hexadecanoyl, iso-C17) + 0.0079397 CoA + 0.0079397 Co2+ + 0.026124 CTP + 0.0079397 Cu2+ + 0.056954 L-cysteine + 0.015905 dATP + 0.010971 dCTP + 0.010971 dGTP + DNA replication + 0.015905 dTTP + 0.0079397 FAD + 0.0079397 Fe2+ + 0.0079397 Fe3+ + 0.26101 L-glutamine + 0.26101 L-glutamate + 0.40933 Glycine + 0.0018061 glycerol teichoic acid (n=45), linked, unsubstituted + 0.0018061 glycerol teichoic acid (n=45), linked, D-ala substituted + 0.0018061 glycerol teichoic acid (n=45), linked, glucose substituted + 0.0079397 Reduced glutathione + 0.042403 GTP + 41.257 H+ + 0.081948 L-histidine + 0.0018061 Isoheptadecanoyllipoteichoic acid (n=24), linked, unsubstituted + 0.0018061 Isoheptadecanoyllipoteichoic acid (n=24), linked, N-acetyl-D-glucosamine + 0.0018061 Isoheptadecanoyllipoteichoic acid (n=24), linked, D-alanine substituted + 0.0018061 Isoheptadecanoyllipoteichoic acid (n=24), linked, glucose substituted + 0.27043 L-isoleucine + 0.0079397 potassium + 0.34746 L-leucine + 0.3237 L-lysine + 0.1135 L-methionine + 0.0079397 magnesium + 0.0079397 Mn2+ + 0.0079397 Menaquinone 8 + 0.0079397 NAD+ + 0.0079397 NADP+ + 0.0085871 phosphatidylethanolamine (dioctadecanoyl, n-C18:0) + 0.0085871 Phosphatidylethanolamine (14-methyl-hexadecanoyl, anteiso-C17) + 0.0085871 Phosphatidylethanolamine (15-methyl-hexadecanoyl, iso-C17) + 0.0085871 Phosphatidylglycerol (dioctadecanoyl, n-C18:0) + 0.0085871 Phosphatidylglycerol (14-methyl-hexadecanoyl, anteiso-C17) + 0.0085871 Phosphatidylglycerol (15-methyl-hexadecanoyl, iso-C17) + 0.17619 L-phenylalanine + 0.0079397 Protoheme + 0.16103 L-proline + Protein biosynthesis + 0.0079397 Putrescine + 0.0079397 Pyridoxal 5-phosphate + 0.0079397 Ubiquinone-8 + 0.0079397 Riboflavin + RNA transcription + 0.21675 L-serine + 0.0079397 Siroheme + 0.0079397 sulfate + 0.0079397 Spermidine + 0.0018061 Stearoyllipoteichoic acid (n=24), linked, unsubstituted + 0.0018061 Stearoyllipoteichoic acid (n=24), linked, N-acetyl-D-glucosamine + 0.0018061 Stearoyllipoteichoic acid (n=24), linked, D-alanine substituted + 0.0018061 Stearoyllipoteichoic acid (n=24), linked, glucose substituted + 0.0018061 minor teichoic acid (acetylgalactosamine glucose phosphate, n=30) + 0.0079397 5,6,7,8-Tetrahydrofolate + 0.0079397 Thiamine diphosphate + 0.18684 L-threonine + 0.054496 L-tryptophan + 0.11104 L-tyrosine + 0.0018061 Undecaprenyl diphosphate + 0.028225 UTP + 0.30772 L-valine + 0.0079397 Zinc → 0.0072242 Peptidoglycan polymer (n-1 subunits) + 41.257 ADP + 0.0079397 apoprotein + Produced biomass + 0.0079397 Cobinamide + 0.0079397 5,6-Dimethylbenzimidazole + 45.354 H2O + 41.2491 phosphate + 0.1849 Diphosphate  (cytoplasm)